Transport, periplasmatic in Brachyspira aalborgi W1 (part 1 of 2)
Subsystem of AGORA2 Brachyspira aalborgi W1, a genome-scale metabolic model of Brachyspira aalborgi W1, version 2.01. It holds 250 reactions.

1. meso-2,6-Diaminoheptanedioate diffusion extracellular to periplasm
   meso-2,6-Diaminoheptanedioate [extracellular space] <-> meso-2,6-Diaminoheptanedioate [periplasm]

2. M-diaminopimelic acid ABC transport, periplasmatic
   meso-2,6-Diaminoheptanedioate [periplasm] + ATP [cytosol] + Water [cytosol] -> meso-2,6-Diaminoheptanedioate [cytosol] + ADP [cytosol] + proton [cytosol] + hydrogenphosphate [cytosol]

3. acetoacetate diffusion extracellular to periplasm
   Acetoacetate [extracellular space] <-> Acetoacetate [periplasm]

4. Acetoacetate Transport via Proton Symport, periplasmatic
   Acetoacetate [periplasm] + proton [periplasm] <-> Acetoacetate [cytosol] + proton [cytosol]

5. acetaldehyde diffusion extracellular to periplasm
   Acetaldehyde [extracellular space] <-> Acetaldehyde [periplasm]

6. Acetaldehyde Reversible Transport, periplasmatic
   Acetaldehyde [periplasm] <-> Acetaldehyde [cytosol]

7. N-acetyl-D-glucosamine diffusion extracellular to periplasm
   N-acetyl-D-glucosamine [extracellular space] <-> N-acetyl-D-glucosamine [periplasm]

8. N-Acetyl-D-glucosamine transport via PEP:Pyr PTS, periplasmatic
   N-acetyl-D-glucosamine [periplasm] + Phosphoenolpyruvate [cytosol] -> N-acetyl-D-glucosamine 6-phosphate(2-) [cytosol] + Pyruvate [cytosol]

9. acetate diffusion extracellular to periplasm
   Acetate [extracellular space] <-> Acetate [periplasm]

10. acetate transporter, periplasmatic
   Acetate [periplasm] <-> Acetate [cytosol]

11. Adenosylcobalamin diffusion extracellular to periplasm
   Adenosylcobalamin [extracellular space] <-> Adenosylcobalamin [periplasm]

12. Adenosylcobalamin transport via ABC system, periplasmatic
   Adenosylcobalamin [periplasm] + ATP [cytosol] + Water [cytosol] -> Adenosylcobalamin [cytosol] + ADP [cytosol] + proton [cytosol] + hydrogenphosphate [cytosol]

13. L-alanyl-L-aspartate diffusion extracellular to periplasm
   L-alanyl-L-aspartate [extracellular space] <-> L-alanyl-L-aspartate [periplasm]

14. L-alanyl-L-aspartate transport via ABC system, periplasmatic
   L-alanyl-L-aspartate [periplasm] + ATP [cytosol] + Water [cytosol] -> ADP [cytosol] + L-alanyl-L-aspartate [cytosol] + proton [cytosol] + hydrogenphosphate [cytosol]

15. L-alanyl-L-glutamine diffusion extracellular to periplasm
   L-alanyl-L-glutamine [extracellular space] <-> L-alanyl-L-glutamine [periplasm]

16. L-alanyl-L-glutamine transport via ABC system, periplasmatic
   L-alanyl-L-glutamine [periplasm] + ATP [cytosol] + Water [cytosol] -> ADP [cytosol] + L-alanyl-L-glutamine [cytosol] + proton [cytosol] + hydrogenphosphate [cytosol]

17. L-alanyl-L-glutamate diffusion extracellular to periplasm
   L-alanyl-L-glutamate [extracellular space] <-> L-alanyl-L-glutamate [periplasm]

18. L-alanyl-L-glutamate transport via ABC system, periplasmatic
   L-alanyl-L-glutamate [periplasm] + ATP [cytosol] + Water [cytosol] -> ADP [cytosol] + L-alanyl-L-glutamate [cytosol] + proton [cytosol] + hydrogenphosphate [cytosol]

19. L-alanylglycine diffusion extracellular to periplasm
   L-alanylglycine [extracellular space] <-> L-alanylglycine [periplasm]

20. L-alanylglycine transport via ABC system, periplasmatic
   L-alanylglycine [periplasm] + ATP [cytosol] + Water [cytosol] -> ADP [cytosol] + L-alanylglycine [cytosol] + proton [cytosol] + hydrogenphosphate [cytosol]

21. L-alanyl-L-histidine diffusion extracellular to periplasm
   L-alanyl-L-histidine [extracellular space] <-> L-alanyl-L-histidine [periplasm]

22. L-alanyl-L-histidine transport via ABC system, periplasmatic
   L-alanyl-L-histidine [periplasm] + ATP [cytosol] + Water [cytosol] -> ADP [cytosol] + L-alanyl-L-histidine [cytosol] + proton [cytosol] + hydrogenphosphate [cytosol]

23. L-alanyl-L-leucine diffusion extracellular to periplasm
   L-alanyl-L-leucine [extracellular space] <-> L-alanyl-L-leucine [periplasm]

24. L-alanyl-L-leucine transport via ABC system, periplasmatic
   L-alanyl-L-leucine [periplasm] + ATP [cytosol] + Water [cytosol] -> ADP [cytosol] + L-alanyl-L-leucine [cytosol] + proton [cytosol] + hydrogenphosphate [cytosol]

25. L-alanyl-L-threonine diffusion extracellular to periplasm
   L-alanyl-L-threonine [extracellular space] <-> L-alanyl-L-threonine [periplasm]

26. L-alanyl-L-threonine transport via ABC system, periplasmatic
   L-alanyl-L-threonine [periplasm] + ATP [cytosol] + Water [cytosol] -> ADP [cytosol] + L-alanyl-L-threonine [cytosol] + proton [cytosol] + hydrogenphosphate [cytosol]

27. Allantoin diffusion extracellular to periplasm
   Allantoin [extracellular space] <-> Allantoin [periplasm]

28. Allatoin transport in via proton symport, periplasmatic
   Allantoin [periplasm] + proton [periplasm] <-> Allantoin [cytosol] + proton [cytosol]

29. L-arabinose diffusion extracellular to periplasm
   L-arabinose [extracellular space] <-> L-arabinose [periplasm]

30. L-arabinose transport via ABC system, periplasmatic, EC 3.6.3.17
   L-arabinose [periplasm] + ATP [cytosol] + Water [cytosol] -> ADP [cytosol] + L-arabinose [cytosol] + proton [cytosol] + hydrogenphosphate [cytosol]

31. Arbutin diffusion extracellular to periplasm
   Arbutin [extracellular space] <-> Arbutin [periplasm]

32. arbutin transport via PEP:Pyr PTS, periplasmatic
   Arbutin [periplasm] + Phosphoenolpyruvate [cytosol] -> Arbutin 6-phosphate [cytosol] + Pyruvate [cytosol]

33. L-arginine diffusion extracellular to periplasm
   L-arginine [extracellular space] <-> L-arginine [periplasm]

34. Y+Lat2 Utilized Transport, periplasmatic
   L-arginine [periplasm] + Ornithine [cytosol] <-> L-arginine [cytosol] + Ornithine [periplasm]

35. Ornithine diffusion extracellular to periplasm
   Ornithine [extracellular space] <-> Ornithine [periplasm]

36. Arsenobetaine diffusion extracellular to periplasm
   Arsenobetaine [extracellular space] <-> Arsenobetaine [periplasm]

37. arsenobetaine transport in via proton symport, periplasmatic
   Arsenobetaine [periplasm] + proton [periplasm] <-> Arsenobetaine [cytosol] + proton [cytosol]

38. L-asparagine diffusion extracellular to periplasm
   L-asparagine [extracellular space] <-> L-asparagine [periplasm]

39. L-asparagine reversible transport via proton symport, periplasmatic
   L-asparagine [periplasm] + proton [periplasm] <-> L-asparagine [cytosol] + proton [cytosol]

40. (R)-3-hydroxybutyrate diffusion extracellular to periplasm
   (R)-3-hydroxybutyrate [extracellular space] <-> (R)-3-hydroxybutyrate [periplasm]

41. Transport of (R)-3-hydroxybutanoate [extraorganism-cytosol](passive), periplasmatic
   (R)-3-hydroxybutyrate [periplasm] <-> (R)-3-hydroxybutyrate [cytosol]

42. Biotin diffusion extracellular to periplasm
   Biotin [extracellular space] <-> Biotin [periplasm]

43. Biotin transport via ABC system, periplasmatic
   ATP [cytosol] + Biotin [periplasm] + Water [cytosol] -> ADP [cytosol] + Biotin [cytosol] + proton [cytosol] + hydrogenphosphate [cytosol]

44. butanesulfonate diffusion extracellular to periplasm
   butanesulfonate [extracellular space] <-> butanesulfonate [periplasm]

45. butanesulfonate transport via ABC system, periplasmatic
   ATP [cytosol] + butanesulfonate [periplasm] + Water [cytosol] -> ADP [cytosol] + butanesulfonate [cytosol] + proton [cytosol] + hydrogenphosphate [cytosol]

46. butyrate diffusion extracellular to periplasm
   Butyrate [extracellular space] <-> Butyrate [periplasm]

47. Butyrate Transport via Proton Symport, Reversible, periplasmatic
   Butyrate [periplasm] + proton [periplasm] <-> Butyrate [cytosol] + proton [cytosol]

48. calcium(2+) diffusion extracellular to periplasm, EC 3.6.3.8
   calcium(2+) [extracellular space] <-> calcium(2+) [periplasm]

49. Calcium transport via proton antiport, irreversible, periplasmatic
   calcium(2+) [periplasm] + proton [cytosol] -> calcium(2+) [cytosol] + proton [periplasm]

50. Cob(I)alamin diffusion extracellular to periplasm
   Cob(I)alamin [extracellular space] <-> Cob(I)alamin [periplasm]

51. Cob(1)alamin transport via ABC system, periplasmatic, EC 3.6.3.33
   ATP [cytosol] + Cob(I)alamin [periplasm] + Water [cytosol] -> ADP [cytosol] + Cob(I)alamin [cytosol] + proton [cytosol] + hydrogenphosphate [cytosol]

52. Cob(II)alamin diffusion extracellular to periplasm
   Cob(II)alamin [extracellular space] <-> Cob(II)alamin [periplasm]

53. Cob(II)alamin transport via ABC system, periplasmatic
   ATP [cytosol] + Cob(II)alamin [periplasm] + Water [cytosol] -> ADP [cytosol] + Cob(II)alamin [cytosol] + proton [cytosol] + hydrogenphosphate [cytosol]

54. cadmium transport out via ABC system, periplasmatic
   ATP [cytosol] + Cadmium [cytosol] + Water [cytosol] -> ADP [cytosol] + Cadmium [periplasm] + proton [cytosol] + hydrogenphosphate [cytosol]

55. Cadmium diffusion extracellular to periplasm
   Cadmium [extracellular space] <-> Cadmium [periplasm]

56. cellobiose diffusion extracellular to periplasm
   cellobiose [extracellular space] <-> cellobiose [periplasm]

57. cellobiose transport via PEPPyr PTS, periplasmatic
   cellobiose [periplasm] + Phosphoenolpyruvate [cytosol] -> 6-Phospho-beta-D-glucosyl-(1,4)-D-glucose [cytosol] + Pyruvate [cytosol]

58. L-cysteinylglycine diffusion extracellular to periplasm
   L-cysteinylglycine [extracellular space] <-> L-cysteinylglycine [periplasm]

59. L-cysteinylglycine transport via ABC system, periplasmatic
   ATP [cytosol] + L-cysteinylglycine [periplasm] + Water [cytosol] -> ADP [cytosol] + L-cysteinylglycine [cytosol] + proton [cytosol] + hydrogenphosphate [cytosol]

60. Chloride diffusion extracellular to periplasm
   Chloride [extracellular space] <-> Chloride [periplasm]

61. Major Facilitator(MFS) TCDB:2.A.1.14.6, periplasmatic
   Chloride [periplasm] <-> Chloride [cytosol]

62. carbon dioxide diffusion extracellular to periplasm
   Carbon dioxide [extracellular space] <-> Carbon dioxide [periplasm]

63. CO2 Transporter via Diffusion, periplasmatic
   Carbon dioxide [periplasm] <-> Carbon dioxide [cytosol]

64. Co2+ diffusion extracellular to periplasm
   Co2+ [extracellular space] <-> Co2+ [periplasm]

65. cobalt transport in/out via permease (no H+), periplasmatic
   Co2+ [cytosol] <-> Co2+ [periplasm]

66. chromate transport out via proton antiport, periplasmatic
   chromate [cytosol] + proton [periplasm] <-> chromate [periplasm] + proton [cytosol]

67. chromate diffusion extracellular to periplasm
   chromate [extracellular space] <-> chromate [periplasm]

68. cytosine diffusion extracellular to periplasm
   cytosine [extracellular space] <-> cytosine [periplasm]

69. cytosine transport in via proton symport, periplasmatic
   cytosine [periplasm] + proton [periplasm] -> cytosine [cytosol] + proton [cytosol]

70. Cu2+ diffusion extracellular to periplasm
   Cu2+ [extracellular space] <-> Cu2+ [periplasm]

71. Copper transport via ABC system, periplasmatic
   ATP [cytosol] + Cu2+ [periplasm] + Water [cytosol] -> ADP [cytosol] + Cu2+ [cytosol] + proton [cytosol] + hydrogenphosphate [cytosol]

72. Copper export via ATPase, periplasmatic
   ATP [cytosol] + Cu2+ [cytosol] + Water [cytosol] -> ADP [cytosol] + Cu2+ [periplasm] + proton [cytosol] + hydrogenphosphate [cytosol]

73. laurate diffusion extracellular to periplasm
   laurate [extracellular space] <-> laurate [periplasm]

74. Fatty acid (dodecanoate) transport via facilitated irreversible diffusion, periplasmatic
   laurate [periplasm] <-> laurate [cytosol]

75. 2-deoxy-D-ribose diffusion extracellular to periplasm
   2-deoxy-D-ribose [extracellular space] <-> 2-deoxy-D-ribose [periplasm]

76. Deoxyribose transport via ABC system, periplasmatic
   ATP [cytosol] + 2-deoxy-D-ribose [periplasm] + Water [cytosol] -> ADP [cytosol] + 2-deoxy-D-ribose [cytosol] + proton [cytosol] + hydrogenphosphate [cytosol]

77. ethanesulfonate diffusion extracellular to periplasm
   ethanesulfonate [extracellular space] <-> ethanesulfonate [periplasm]

78. ethanesulfonate transport via ABC system, periplasmatic
   ATP [cytosol] + ethanesulfonate [periplasm] + Water [cytosol] -> ADP [cytosol] + ethanesulfonate [cytosol] + proton [cytosol] + hydrogenphosphate [cytosol]

79. ethanol diffusion extracellular to periplasm
   Ethanol [extracellular space] <-> Ethanol [periplasm]

80. ethanol reversible transport via proton symport, periplasmatic
   Ethanol [periplasm] + proton [periplasm] <-> Ethanol [cytosol] + proton [cytosol]

81. Fe2+ diffusion extracellular to periplasm
   Fe2+ [extracellular space] <-> Fe2+ [periplasm]

82. iron (II) transport via ABC system, periplasmatic
   ATP [cytosol] + Fe2+ [periplasm] + Water [cytosol] -> ADP [cytosol] + Fe2+ [cytosol] + proton [cytosol] + hydrogenphosphate [cytosol]

83. Fe3+ diffusion extracellular to periplasm
   Fe3+ [extracellular space] <-> Fe3+ [periplasm]

84. iron (III) transport via ABC system, periplasmatic, EC 3.6.3.30
   ATP [cytosol] + Fe3+ [periplasm] + Water [cytosol] -> ADP [cytosol] + Fe3+ [cytosol] + proton [cytosol] + hydrogenphosphate [cytosol]

85. Folate diffusion extracellular to periplasm
   Folate [extracellular space] <-> Folate [periplasm]

86. FOLt, periplasmatic
   Folate [periplasm] + proton [periplasm] <-> Folate [cytosol] + proton [cytosol]

87. Formate diffusion extracellular to periplasm
   Formate [extracellular space] <-> Formate [periplasm]

88. formate transport via diffusion, periplasmatic
   Formate [periplasm] <-> Formate [cytosol]

89. D-Fructose diffusion extracellular to periplasm
   D-Fructose [extracellular space] <-> D-Fructose [periplasm]

90. D-fructose transport via PEP:Pyr PTS, periplasmatic
   D-Fructose [periplasm] + Phosphoenolpyruvate [cytosol] -> D-Fructose 1-phosphate [cytosol] + Pyruvate [cytosol]

91. Fumarate diffusion extracellular to periplasm
   Fumarate [extracellular space] <-> Fumarate [periplasm]

92. fumarate reversible transport via symport, periplasmatic
   Fumarate [periplasm] + proton [periplasm] <-> Fumarate [cytosol] + proton [cytosol]

93. galactitol diffusion extracellular to periplasm
   galactitol [extracellular space] <-> galactitol [periplasm]

94. Galactitol transport via PEP:Pyr PTS, periplasmatic
   galactitol [periplasm] + Phosphoenolpyruvate [cytosol] -> Galactitol 1-phosphate [cytosol] + Pyruvate [cytosol]

95. D-Galactose diffusion extracellular to periplasm
   D-Galactose [extracellular space] <-> D-Galactose [periplasm]

96. D-galactose transport via ABC system, periplasmatic, EC 3.6.3.17
   ATP [cytosol] + D-Galactose [periplasm] + Water [cytosol] -> ADP [cytosol] + D-Galactose [cytosol] + proton [cytosol] + hydrogenphosphate [cytosol]

97. D-Glucosamine diffusion extracellular to periplasm
   D-Glucosamine [extracellular space] <-> D-Glucosamine [periplasm]

98. D-glucosamine transport via PEP:Pyr PTS, periplasmatic
   D-Glucosamine [periplasm] + Phosphoenolpyruvate [cytosol] -> D-Glucosamine 6-phosphate [cytosol] + Pyruvate [cytosol]

99. D-glucose diffusion extracellular to periplasm
   D-glucose [extracellular space] <-> D-glucose [periplasm]

100. D-glucose transport via ABC system, periplasmatic, EC 3.6.3.17
   ATP [cytosol] + D-glucose [periplasm] + Water [cytosol] -> ADP [cytosol] + D-glucose [cytosol] + proton [cytosol] + hydrogenphosphate [cytosol]

101. D-glucose transport via PEP:Pyr PTS, periplasmatic
   D-glucose [periplasm] + Phosphoenolpyruvate [cytosol] -> D-Glucose 6-phosphate [cytosol] + Pyruvate [cytosol]

102. L-glutamate diffusion extracellular to periplasm
   L-glutamate [extracellular space] <-> L-glutamate [periplasm]

103. L-glutamate transport via proton symport, reversible, periplasmatic
   L-glutamate [periplasm] + proton [periplasm] <-> L-glutamate [cytosol] + proton [cytosol]

104. Major Facilitator (Mfs) Tcdb:2.A.18.6.3, periplasmatic
   L-glutamate [periplasm] + Sodium [periplasm] -> L-glutamate [cytosol] + Sodium [cytosol]

105. Glycyl-L-asparagine diffusion extracellular to periplasm
   Glycyl-L-asparagine [extracellular space] <-> Glycyl-L-asparagine [periplasm]

106. Glycyl-L-asparagine transport via ABC system, periplasmatic
   ATP [cytosol] + Glycyl-L-asparagine [periplasm] + Water [cytosol] -> ADP [cytosol] + Glycyl-L-asparagine [cytosol] + proton [cytosol] + hydrogenphosphate [cytosol]

107. Glycyl-L-aspartate diffusion extracellular to periplasm
   Glycyl-L-aspartate [extracellular space] <-> Glycyl-L-aspartate [periplasm]

108. Glycyl-L-aspartate transport via ABC system, periplasmatic
   ATP [cytosol] + Glycyl-L-aspartate [periplasm] + Water [cytosol] -> ADP [cytosol] + Glycyl-L-aspartate [cytosol] + proton [cytosol] + hydrogenphosphate [cytosol]

109. glycine betaine diffusion extracellular to periplasm
   glycine betaine [extracellular space] <-> glycine betaine [periplasm]

110. Glycine betaine transport via ABC system, periplasmatic
   ATP [cytosol] + glycine betaine [periplasm] + Water [cytosol] -> ADP [cytosol] + glycine betaine [cytosol] + proton [cytosol] + hydrogenphosphate [cytosol]

111. Glycine betaine transport via proton symport, reversible, periplasmatic
   glycine betaine [periplasm] + proton [periplasm] <-> glycine betaine [cytosol] + proton [cytosol]

112. Gly-Cys diffusion extracellular to periplasm
   Gly-Cys [extracellular space] <-> Gly-Cys [periplasm]

113. Gly-Cys ABC transporter, periplasmatic
   ATP [cytosol] + Gly-Cys [periplasm] + Water [cytosol] -> ADP [cytosol] + Gly-Cys [cytosol] + proton [cytosol] + hydrogenphosphate [cytosol]

114. Glycerol diffusion extracellular to periplasm
   Glycerol [extracellular space] <-> Glycerol [periplasm]

115. Glycerol Transport via Channel, periplasmatic
   Glycerol [cytosol] <-> Glycerol [periplasm]

116. Glycyl-L-glutamine diffusion extracellular to periplasm
   Glycyl-L-glutamine [extracellular space] <-> Glycyl-L-glutamine [periplasm]

117. Glycyl-L-glutamine transport via ABC system, periplasmatic
   ATP [cytosol] + Glycyl-L-glutamine [periplasm] + Water [cytosol] -> ADP [cytosol] + Glycyl-L-glutamine [cytosol] + proton [cytosol] + hydrogenphosphate [cytosol]

118. Glycyl-L-glutamate diffusion extracellular to periplasm
   Glycyl-L-glutamate [extracellular space] <-> Glycyl-L-glutamate [periplasm]

119. Glycyl-L-glutamate transport via ABC system, periplasmatic
   ATP [cytosol] + Glycyl-L-glutamate [periplasm] + Water [cytosol] -> ADP [cytosol] + Glycyl-L-glutamate [cytosol] + proton [cytosol] + hydrogenphosphate [cytosol]

120. Glycylleucine diffusion extracellular to periplasm
   Glycylleucine [extracellular space] <-> Glycylleucine [periplasm]

121. Transport of Glycylleucine by the Apical Pept1 Amino Acid Transporters, periplasmatic
   Glycylleucine [periplasm] + proton [periplasm] -> Glycylleucine [cytosol] + proton [cytosol]

122. Glycyl-L-methionine diffusion extracellular to periplasm
   Glycyl-L-methionine [extracellular space] <-> Glycyl-L-methionine [periplasm]

123. Glycyl-L-methionine transport via ABC system, periplasmatic
   ATP [cytosol] + Glycyl-L-methionine [periplasm] + Water [cytosol] -> ADP [cytosol] + Glycyl-L-methionine [cytosol] + proton [cytosol] + hydrogenphosphate [cytosol]

124. Glycylphenylalanine diffusion extracellular to periplasm
   Glycylphenylalanine [extracellular space] <-> Glycylphenylalanine [periplasm]

125. Glycyl-L-phenylalanine transport via ABC system, periplasmatic
   ATP [cytosol] + Glycylphenylalanine [periplasm] + Water [cytosol] -> ADP [cytosol] + Glycylphenylalanine [cytosol] + proton [cytosol] + hydrogenphosphate [cytosol]